Organism: Helicobacter magdeburgensis. Proteins placed by automatic annotation (unreviewed entries).

Sub-pathway: L-homoserine from L-aspartate
Step 1 of 3: aspartate kinase (EC 2.7.2.4). Genes: LS74_004840 (A0A4U8T018)
  L-aspartate + ATP = 4-phospho-L-aspartate + ADP [RHEA:23776]
Step 2 of 3: aspartate-semialdehyde dehydrogenase (EC 1.2.1.11). Genes: asd (LS74_005380, A0A4V6I1K7)
  L-aspartate 4-semialdehyde + phosphate + NADP(+) = 4-phospho-L-aspartate + NADPH + H(+) [RHEA:24284]
Step 3 of 3: homoserine dehydrogenase (EC 1.1.1.3). Genes: LS74_005040 (A0A4U8SZE8)
  L-homoserine + NADP(+) = L-aspartate 4-semialdehyde + NADPH + H(+) [RHEA:15761]

Sub-pathway: O-acetyl-L-homoserine from L-homoserine
Step 1 of 1: homoserine O-acetyltransferase (EC 2.3.1.31). Genes: metA (LS74_004940, A0A4U8T033)
  L-homoserine + acetyl-CoA = O-acetyl-L-homoserine + CoA [RHEA:13701]

Not placed at a step:
Other members. Genes: LS74_005945 (A0A4U8SYZ0)

Pathway: L-methionine biosynthesis via de novo pathway (amino-acid biosynthesis) in Helicobacter magdeburgensis.
